Pentose phosphate pathway in Metabacillus sediminilitoris

Class: Carbohydrate degradation. Proteins placed by automatic annotation (unreviewed entries).

Sub-pathway: D-ribose 5-phosphate from D-ribulose 5-phosphate (non-oxidative stage)
Step 1 of 1: ribose-5-phosphate isomerase (EC 5.3.1.6). Genes: rpiA (E6W99_21560, A0A4S4BP75), rpiA (E6W99_03175, A0A4S4C9F7)
  aldehydo-D-ribose 5-phosphate = D-ribulose 5-phosphate [RHEA:14657]

Sub-pathway: D-glyceraldehyde 3-phosphate and beta-D-fructose 6-phosphate from D-ribose 5-phosphate and D-xylulose 5-phosphate (non-oxidative stage)
Step 2 of 3: transaldolase (EC 2.2.1.2). Genes: fsa (E6W99_03155, A0A4S4C3W6)
  D-sedoheptulose 7-phosphate + D-glyceraldehyde 3-phosphate = D-erythrose 4-phosphate + beta-D-fructose 6-phosphate [RHEA:17053]

Sub-pathway: D-ribulose 5-phosphate from D-glucose 6-phosphate (oxidative stage)
Step 1 of 3: glucose-6-phosphate dehydrogenase (NADP(+)) (EC 1.1.1.49); glucose-6-phosphate dehydrogenase [NAD(P)(+)] (EC 1.1.1.363). Genes: zwf (E6W99_03170, A0A4S4C419), zwf (E6W99_08670, A0A4V3WFJ0)
  D-glucose 6-phosphate + NADP(+) = 6-phospho-D-glucono-1,5-lactone + NADPH + H(+) [RHEA:15841]
Step 3 of 3: phosphogluconate dehydrogenase (NADP(+)-dependent, decarboxylating) (EC 1.1.1.44). Genes: gndA (E6W99_21255, A0A4S4BNK8)
  6-phospho-D-gluconate + NADP(+) = D-ribulose 5-phosphate + CO2 + NADPH [RHEA:10116]
